A KEGG organism pathway
Organism: Dechloromonas sp. HYN0024 (Prokaryotes > Bacteria > Betaproteobacteria > Dechloromonas)
Projected from a reference pathway through KEGG orthologs, so not all of it need apply to this organism.

Reaction sequence 1
1. Pyruvate + Thiamin diphosphate => 2-(alpha-Hydroxyethyl)thiamine diphosphate. Pyruvate + Thiamin diphosphate <=> 2-(alpha-Hydroxyethyl)thiamine diphosphate + CO2 (R00014, EC 1.2.4.1). Catalysed by pyruvate dehydrogenase E1 component: aceE (HYN24_01955).
2. 2-(alpha-Hydroxyethyl)thiamine diphosphate + Enzyme N6-(lipoyl)lysine <=> [Dihydrolipoyllysine-residue acetyltransferase] S-acetyldihydrolipoyllysine + Thiamin diphosphate (R03270, EC 1.2.4.1). Catalysed by pyruvate dehydrogenase E1 component: aceE.
3. [Dihydrolipoyllysine-residue acetyltransferase] S-acetyldihydrolipoyllysine <=> Acetyl-CoA + Enzyme N6-(dihydrolipoyl)lysine. Acetyl-CoA + Enzyme N6-(dihydrolipoyl)lysine <=> CoA + [Dihydrolipoyllysine-residue acetyltransferase] S-acetyldihydrolipoyllysine (R02569, EC 2.3.1.12). Catalysed by pyruvate dehydrogenase E2 component (dihydrolipoyllysine-residue acetyltransferase): aceF (HYN24_01950).
Alternative to steps 1-3: Pyruvate => Acetyl-CoA. Pyruvate + CoA + NAD+ <=> Acetyl-CoA + CO2 + NADH + H+ (R00209, EC 1.2.1.104). Catalysed by pyruvate dehydrogenase E1 component: aceE; dihydrolipoyl dehydrogenase: lpdA (HYN24_01945), lpdA (HYN24_09580); pyruvate dehydrogenase E2 component (dihydrolipoyllysine-residue acetyltransferase): aceF. Alternatively: 2 Reduced ferredoxin + Acetyl-CoA + CO2 + 2 H+ <=> 2 Oxidized ferredoxin + Pyruvate + CoA (R01196, EC 1.2.7.1). Catalysed by pyruvate-ferredoxin/flavodoxin oxidoreductase: nifJ (HYN24_06180). Alternatively: Pyruvate + CoA + Oxidized flavodoxin <=> Acetyl-CoA + CO2 + Reduced flavodoxin (R10866, EC 1.2.8.1). Catalysed by pyruvate-ferredoxin/flavodoxin oxidoreductase: nifJ.
4. Enzyme N6-(dihydrolipoyl)lysine <=> Enzyme N6-(lipoyl)lysine. Enzyme N6-(dihydrolipoyl)lysine + NAD+ <=> Enzyme N6-(lipoyl)lysine + NADH + H+ (R07618, EC 1.8.1.4). Catalysed by dihydrolipoyl dehydrogenase: lpdA.

Reaction sequence 2
1. Acetyl-CoA <=> Acetyl phosphate. Acetyl-CoA + Orthophosphate <=> CoA + Acetyl phosphate (R00230, EC 2.3.1.8). Catalysed by phosphate acetyltransferase: HYN24_11100.
2. Acetyl phosphate <=> Acetate. ATP + Acetate <=> ADP + Acetyl phosphate (R00315, EC 2.7.2.1). Catalysed by acetate kinase: HYN24_09945, HYN24_11105.

Reaction sequence 3
1. Phosphoenolpyruvate + CO2 => Oxaloacetate. Orthophosphate + Oxaloacetate <=> H2O + Phosphoenolpyruvate + CO2 (R00345, EC 4.1.1.31). Catalysed by phosphoenolpyruvate carboxylase: HYN24_08310.
2. Oxaloacetate <=> (S)-Malate. (S)-Malate + NAD+ <=> Oxaloacetate + NADH + H+ (R00342, EC 1.1.1.37). Catalysed by malate dehydrogenase: HYN24_09630.

Further reactions
(S)-Malate <=> Pyruvate + CO2. (S)-Malate + NADP+ <=> Pyruvate + CO2 + NADPH + H+ (R00216, EC 1.1.1.40). Catalysed by malate dehydrogenase (oxaloacetate-decarboxylating)(NADP+): HYN24_03135, HYN24_14760.
Pyruvate <=> Phosphoenolpyruvate. ATP + Pyruvate + H2O <=> AMP + Phosphoenolpyruvate + Orthophosphate (R00199, EC 2.7.9.2). Catalysed by pyruvate, water dikinase: HYN24_08265.
Phosphoenolpyruvate => Pyruvate. ATP + Pyruvate <=> ADP + Phosphoenolpyruvate (R00200, EC 2.7.1.40). Catalysed by pyruvate kinase: pyk (HYN24_13325).
Acetyl phosphate => Acetate. Acetyl phosphate + H2O <=> Acetate + Orthophosphate (R00317, EC 3.6.1.7). Catalysed by acylphosphatase: HYN24_10540.
Acetate <=> Acetyl adenylate. ATP + Acetate <=> Diphosphate + Acetyl adenylate (R00316, EC 6.2.1.1). Catalysed by acetyl-CoA synthetase: acs (HYN24_09270).
Acetyl adenylate <=> Acetyl-CoA. Acetyl adenylate + CoA <=> AMP + Acetyl-CoA (R00236, EC 6.2.1.1). Catalysed by acetyl-CoA synthetase: acs.
Acetyl-CoA => Acetoacetyl-CoA. 2 Acetyl-CoA <=> CoA + Acetoacetyl-CoA (R00238, EC 2.3.1.9). Catalysed by acetyl-CoA C-acetyltransferase: HYN24_00515, HYN24_03070, HYN24_04975, HYN24_05785.
Acetyl-CoA => (R)-2-Hydroxybutane-1,2,4-tricarboxylate. Acetyl-CoA + H2O + 2-Oxoglutarate <=> (R)-2-Hydroxybutane-1,2,4-tricarboxylate + CoA (R00271, EC 2.3.3.14). Catalysed by homocitrate synthase NifV: nifV (HYN24_06635).
Acetyl-CoA => (S)-Malate. (S)-Malate + CoA <=> Acetyl-CoA + H2O + Glyoxylate (R00472, EC 2.3.3.9). Catalysed by malate synthase: HYN24_04490.
Acetyl-CoA => Malonyl-CoA. ATP + Acetyl-CoA + HCO3- <=> ADP + Orthophosphate + Malonyl-CoA (R00742, EC 6.4.1.2). Catalysed by acetyl-CoA carboxylase, biotin carboxylase subunit: accC (HYN24_14735); acetyl-CoA carboxylase carboxyl transferase subunit alpha: HYN24_03860; acetyl-CoA carboxylase carboxyl transferase subunit beta: HYN24_11470; acetyl-CoA carboxylase biotin carboxyl carrier protein: HYN24_14740.
Acetyl-CoA <=> Acetate. Acetyl-CoA + Propanoate <=> Acetate + Propanoyl-CoA (R00928, EC 2.8.3.1). Catalysed by propionate CoA-transferase: HYN24_02010.
Acetyl-CoA => alpha-Isopropylmalate. alpha-Isopropylmalate + CoA <=> Acetyl-CoA + 3-Methyl-2-oxobutanoic acid + H2O (R01213, EC 2.3.3.13). Catalysed by 2-isopropylmalate synthase: leuA (HYN24_02180), HYN24_04715.
(R)-Lactate => Pyruvate. (R)-Lactate + Acceptor <=> Pyruvate + Reduced acceptor (R00297, EC 1.1.99.6). Catalysed by D-lactate dehydrogenase: HYN24_08290.
Phosphoenolpyruvate => Pyruvate. Nucleoside triphosphate + Pyruvate <=> NDP + Phosphoenolpyruvate (R02320, EC 2.7.1.40). Catalysed by pyruvate kinase: pyk.
Oxaloacetate <=> Phosphoenolpyruvate. GTP + Oxaloacetate <=> GDP + Phosphoenolpyruvate + CO2 (R00431, EC 4.1.1.32). Catalysed by phosphoenolpyruvate carboxykinase (GTP): HYN24_03130.
Oxaloacetate <=> Phosphoenolpyruvate. ITP + Oxaloacetate <=> IDP + Phosphoenolpyruvate + CO2 (R00726, EC 4.1.1.32). Catalysed by phosphoenolpyruvate carboxykinase (GTP): HYN24_03130.
(S)-Malate <=> Fumarate. (S)-Malate <=> Fumarate + H2O (R01082, EC 4.2.1.2). Catalysed by fumarate hydratase, class I: HYN24_09280; fumarate hydratase, class II: fumC (HYN24_10035).
Acetaldehyde <=> Acetyl-CoA. Acetaldehyde + CoA + NAD+ <=> Acetyl-CoA + NADH + H+ (R00228, EC 1.2.1.10). Catalysed by acetaldehyde/propanal dehydrogenase: HYN24_14115, HYN24_14205.
Acetaldehyde <=> Acetate. Acetaldehyde + NADP+ + H2O <=> Acetate + NADPH + H+ (R00711, EC 1.2.1.-). Catalysed by aldehyde dehydrogenase: HYN24_10955.
(R)-S-Lactoylglutathione => (R)-Lactate. (R)-S-Lactoylglutathione + H2O <=> Glutathione + (R)-Lactate (R01736, EC 3.1.2.6). Catalysed by hydroxyacylglutathione hydrolase: HYN24_03845, gloB (HYN24_06115).
(R)-S-Lactoylglutathione <=> Methylglyoxal. (R)-S-Lactoylglutathione <=> Glutathione + Methylglyoxal (R02530, EC 4.4.1.5). Catalysed by lactoylglutathione lyase: HYN24_01480, gloA (HYN24_13125).
Ethanol <=> Acetaldehyde. Ethanol + 2 Ferricytochrome c <=> 2 Ferrocytochrome c + Acetaldehyde + 2 H+ (R05198, EC 1.1.2.8). Catalysed by alcohol dehydrogenase (cytochrome c): HYN24_02985, HYN24_10930.

Compounds on the reference map, across all species
Pyruvate; Acetyl-CoA; Acetate; Oxaloacetate; Succinate; Formate; Thiamin diphosphate; Phosphoenolpyruvate; Malonyl-CoA; Acetaldehyde; Fumarate; (S)-Malate; (S)-Lactate; Acetyl phosphate; (R)-Lactate; Acetoacetyl-CoA; (S)-Lactaldehyde; Ethanol; Methylglyoxal; (R)-Lactaldehyde; (R)-2-Hydroxybutane-1,2,4-tricarboxylate; (R)-2-Ethylmalate; alpha-Isopropylmalate; Acetylenedicarboxylate; (R)-S-Lactoylglutathione; 2-Hydroxyethylenedicarboxylate; 2-(alpha-Hydroxyethyl)thiamine diphosphate; Acetyl adenylate; 2-Propylmalate; Enzyme N6-(lipoyl)lysine; Enzyme N6-(dihydrolipoyl)lysine; [Dihydrolipoyllysine-residue acetyltransferase] S-acetyldihydrolipoyllysine

The pathway described above: Pyruvate metabolism - Dechloromonas sp. HYN0024
KEGG pathway dey00620
Class: Metabolism > Carbohydrate metabolism

Modules complete in this genome
Phosphate acetyltransferase-acetate kinase pathway, acetyl-CoA => acetate (M00579)
CAM (Crassulacean acid metabolism), dark (M00168)
Pyruvate oxidation, pyruvate => acetyl-CoA (M00307)

Related pathways
Glycolysis / Gluconeogenesis; Citrate cycle (TCA cycle); Fatty acid biosynthesis; Alanine, aspartate and glutamate metabolism; Glycine, serine and threonine metabolism; Valine, leucine and isoleucine biosynthesis; Lysine biosynthesis; Glyoxylate and dicarboxylate metabolism; Propanoate metabolism; Butanoate metabolism; Nicotinate and nicotinamide metabolism
